# Amycolatopsis sp. BJA-103

Carbohydrate-active enzymes of this genome, by CAZy family (locus or protein name [GenBank protein]).
Taxonomy ID: 1911175
Lineage: cellular organisms; Bacteria; Bacillati; Actinomycetota; Actinomycetes; Pseudonocardiales; Pseudonocardiaceae; Amycolatopsis; unclassified Amycolatopsis
Glycoside Hydrolases (GH) in 92 proteins; GlycosylTransferases (GT) in 68 proteins; Polysaccharide Lyases (PL) in 5 proteins; Carbohydrate Esterases (CE) in 5 proteins; Auxiliary Activitys (AA) in 3 proteins; Carbohydrate-Binding Modules (CBM) in 49 proteins

GH1
  BKN51_18965 [AUI60076.1]
  BKN51_29145 [AUI61829.1]
  BKN51_11810 [AUI64382.1]
  BKN51_10240 [AUI58548.1]
  BKN51_14200 [AUI59253.1]
  BKN51_34420 [AUI62748.1]
GH2
  BKN51_15160 [AUI59432.1]
GH2+CBM35
  BKN51_18055 [AUI59917.1]
GH2+CBM42+CBM42
  BKN51_13855 [AUI59191.1]
GH2+CBMnc+GH2
  BKN51_10300 [AUI58558.1]
GH3
  BKN51_38780 [AUI64979.1]
  BKN51_27950 [AUI61628.1]
  BKN51_40740 [AUI63861.1]
  BKN51_40485 [AUI63815.1]
  BKN51_09335 [AUI64328.1]
  BKN51_31215 [AUI62194.1]
GH4
  BKN51_39840 [AUI63710.1]
GH5
  BKN51_11830 [AUI58831.1]
GH6
  BKN51_12680 [AUI58982.1]
  BKN51_30585 [AUI62090.1]
GH8
  BKN51_42030 [AUI65047.1]
GH9
  BKN51_39250 [AUI63604.1]
GH13
  BKN51_14995 [AUI59403.1]
  BKN51_01745 [AUI57054.1]
GH15
  BKN51_30570 [AUI62088.1]
  BKN51_30165 [AUI62017.1]
  BKN51_04470 [AUI64213.1]
GH16+CBM13
  BKN51_29155 [AUI61831.1]
GH16+CBM6
  BKN51_34695 [AUI62797.1]
GH18
  BKN51_04750 [AUI57599.1]
  BKN51_07015 [AUI57998.1]
  BKN51_39225 [AUI63600.1]
GH18+CBM12
  BKN51_06105 [AUI57843.1]
GH20
  BKN51_28525 [AUI61725.1]
  BKN51_17870 (fragment) [AUI64501.1]
GH20+CBM5
  BKN51_02295 [AUI57152.1]
GH25
  BKN51_28450 [AUI64757.1]
  BKN51_25860 [AUI61264.1]
  BKN51_32225 [AUI62366.1]
  BKN51_32230 [AUI62367.1]
GH27+CBM51
  BKN51_26690 [AUI61406.1]
  BKN51_08560 [AUI58265.1]
GH29
  BKN51_29630 [AUI61921.1]
  BKN51_15080 [AUI59418.1]
GH29+CBM32+CBM35+CBM35
  BKN51_18010 [AUI59911.1]
GH31
  BKN51_18305 [AUI59961.1]
GH33
  neuraminidase [AUI58079.1]
GH36
  BKN51_10825 [AUI58648.1]
GH57
  BKN51_24875 [AUI61095.1]
GH64
  BKN51_30480 [AUI62073.1]
GH65
  BKN51_21395 [AUI60494.1]
GH75
  BKN51_36960 [AUI63193.1]
GH76
  BKN51_32710 [AUI62453.1]
  BKN51_40565 [AUI65017.1]
  BKN51_02965 [AUI57273.1]
GH84
  BKN51_15860 [AUI64448.1]
GH88
  BKN51_42150 [AUI64108.1]
GH92
  BKN51_25140 [AUI61143.1]
  BKN51_13340 [AUI59095.1]
GH93
  BKN51_37135 [AUI63223.1]
GH95
  BKN51_17490 [AUI59823.1]
  BKN51_17495 [AUI59824.1]
GH105
  BKN51_42185 [AUI64115.1]
GH109
  BKN51_15315 [AUI64434.1]
GH114
  BKN51_12165 [AUI58893.1]
GH141
  BKN51_13420 [AUI59110.1]
GH171
  BKN51_31220 [AUI62195.1]
GH184
  BKN51_40000 [AUI63735.1]
  BKN51_22840 [AUI60739.1]
GHnc
  BKN51_21275 [AUI64583.1]
  BKN51_28215 [AUI61673.1]
  BKN51_12470 [AUI58943.1]
  BKN51_28175 [AUI61667.1]
  BKN51_17890 [AUI59892.1]
  BKN51_15395 [AUI59473.1]
  BKN51_32415 [AUI62398.1]
  BKN51_17265 [AUI59782.1]
  BKN51_20645 [AUI60364.1]
  BKN51_04835 [AUI57614.1]
  BKN51_09985 [AUI58507.1]
  BKN51_20100 [AUI60268.1]
GHnc+CBM50
  BKN51_29900 [AUI61970.1]
GT1
  BKN51_38630 [AUI63491.1]
  BKN51_26020 [AUI61292.1]
  BKN51_41465 [AUI63986.1]
  BKN51_41480 [AUI63989.1]
  BKN51_16310 [AUI59627.1]
  BKN51_07550 [AUI58090.1]
  BKN51_42055 [AUI64092.1]
  BKN51_41460 [AUI63985.1]
  BKN51_12175 [AUI64388.1]
  BKN51_16450 [AUI59650.1]
  BKN51_12600 [AUI58968.1]
  BKN51_16635 [AUI59680.1]
  BKN51_41470 [AUI63987.1]
  BKN51_09235 [AUI58385.1]
GT2
  BKN51_19945 [AUI60244.1]
  BKN51_39105 [AUI64984.1]
  BKN51_35285 [AUI62900.1]
  BKN51_35320 [AUI62905.1]
  BKN51_27415 [AUI61535.1]
  BKN51_02405 [AUI57174.1]
  BKN51_01955 [AUI64174.1]
  BKN51_39090 [AUI63575.1]
  BKN51_27705 [AUI64738.1]
  BKN51_31715 [AUI62277.1]
  BKN51_12430 [AUI58936.1]
  BKN51_37880 [AUI63353.1]
  BKN51_37060 [AUI63208.1]
  BKN51_19030 [AUI60086.1]
  BKN51_28760 [AUI61764.1]
  BKN51_31700 [AUI64835.1]
GT2+GTnc
  BKN51_39085 [AUI63574.1]
GT4
  BKN51_17345 [AUI64491.1]
  BKN51_40720 [AUI65019.1]
  BKN51_24895 [AUI61099.1]
  BKN51_36750 [AUI63156.1]
  BKN51_09605 [AUI64337.1]
  BKN51_39095 [AUI63576.1]
  BKN51_22040 [AUI64603.1]
  BKN51_34605 [AUI62782.1]
  BKN51_37020 [AUI63202.1]
  BKN51_35070 [AUI62864.1]
  BKN51_36980 [AUI63196.1]
  BKN51_39080 [AUI63573.1]
  BKN51_36475 [AUI63106.1]
  BKN51_40690 [AUI63852.1]
  BKN51_07955 [AUI58164.1]
  BKN51_36755 [AUI63157.1]
  BKN51_39100 [AUI63577.1]
GT20
  BKN51_30565 [AUI62087.1]
GT28
  BKN51_04070 [AUI57476.1]
GT35
  BKN51_25105 [AUI61136.1]
GT39
  BKN51_28475 [AUI61717.1]
GT51
  BKN51_23785 [AUI60908.1]
  BKN51_33550 [AUI62599.1]
  BKN51_33555 [AUI62600.1]
  BKN51_31465 [AUI64830.1]
GT53
  BKN51_00590 [AUI64144.1]
GT81
  BKN51_39270 [AUI63608.1]
GT87
  BKN51_41155 [AUI65027.1]
  BKN51_39010 [AUI63561.1]
  BKN51_29605 [AUI61916.1]
  BKN51_19525 [AUI60175.1]
  BKN51_39015 [AUI64982.1]
GT89
  BKN51_33495 [AUI62588.1]
  BKN51_26315 (fragment) [AUI64700.1]
GT119
  BKN51_04065 [AUI57475.1]
  BKN51_34260 [AUI62720.1]
PL6
  BKN51_15085 [AUI59419.1]
PL8
  BKN51_17440 [AUI59813.1]
PL12
  BKN51_37005 [AUI63200.1]
PL31
  BKN51_40090 (fragment) [AUI63750.1]
CE1
  BKN51_27955 [AUI61629.1]
CE9
  BKN51_32610 [AUI62434.1]
CE14
  BKN51_27780 [AUI61599.1]
  BKN51_27440 [AUI61538.1]
  BKN51_00850 [AUI56901.1]
AA10
  BKN51_14355 [AUI59280.1]
  BKN51_40625 [AUI63839.1]
AA10+CBM12
  BKN51_32795 [AUI62467.1]
CBM2
  BKN51_15105 [AUI59422.1]
  BKN51_13660 [AUI59155.1]
CBM2+GH18
  BKN51_10780 [AUI58643.1]
  BKN51_25525 [AUI61207.1]
  BKN51_25530 [AUI61208.1]
CBM2+PL31
  BKN51_13655 [AUI59154.1]
CBM5+GH19
  BKN51_38340 [AUI63435.1]
CBM6
  BKN51_41060 [AUI65024.1]
CBM12
  BKN51_15020 [AUI59408.1]
  BKN51_16880 [AUI59717.1]
  BKN51_41165 [AUI63938.1]
CBM13
  BKN51_23215 [AUI60804.1]
  BKN51_41700 [AUI64029.1]
  BKN51_41360 [AUI63970.1]
  BKN51_06505 [AUI57912.1]
  BKN51_11600 [AUI58792.1]
CBM13+CBM13
  BKN51_35395 [AUI62919.1]
CBM13+CBM13+CBM13
  BKN51_35345 [AUI62910.1]
CBM13+GH55
  BKN51_41915 [AUI64066.1]
CBM16+GH18
  BKN51_25535 [AUI61209.1]
  BKN51_00435 [AUI56829.1]
CBM32
  BKN51_41260 [AUI63954.1]
  BKN51_10740 [AUI58637.1]
  BKN51_10745 [AUI58638.1]
  BKN51_34290 [AUI64892.1]
  BKN51_25620 [AUI64685.1]
CBM32+CBM32+GH87
  BKN51_15805 [AUI59546.1]
CBM32+GH92
  BKN51_13315 [AUI59090.1]
CBM35
  BKN51_06510 [AUI57913.1]
  BKN51_15390 [AUI59472.1]
CBM42
  BKN51_22090 [AUI60612.1]
  BKN51_22070 [AUI60609.1]
  BKN51_13140 [AUI59059.1]
CBM56+GH55
  BKN51_13620 [AUI59147.1]
CBMnc
  BKN51_18985 [AUI60080.1]
  BKN51_41080 [AUI63924.1]